MapMan bin: Clade-specific metabolism > Brassicaceae > glucosinolate biosynthesis > methylthioalkylmalate isomerase heterodimer > large subunit
Species: Trifolium pratense
Database: MapMan bin assignment (PLAZA 5.0)
Identifier: 30.1.1.3.1
Parent bin: Clade-specific metabolism > Brassicaceae > glucosinolate biosynthesis > methylthioalkylmalate isomerase heterodimer

Genes assigned to this bin (2):
- TPR.G18564
- TPR.G23961
